Organism: Homo sapiens
Evidence: text mining, prediction, high-throughput screens or automatic expansion of pathway diagrams; not curated as such by hand

Text-mined or predicted regulation:
- Transcription factors without a cited paper, each regulates transcription of [this gene product]: CEBPA [JASPAR, PAZAR, DoRothEA confidence C]; EGR1, ESR1, ETS1, FOXA1, GATA2, GATA3, RUNX1 [PAZAR, DoRothEA confidence D]; FOS [ENCODE-proximal, PAZAR, DoRothEA confidence D]; IRF3 [ReMap, DoRothEA confidence D]; NFYA, PBX3, SP1 [ENCODE-proximal]; STAT1 [ARACNe-GTEx, PAZAR, DoRothEA confidence D]

Target: TRAFD1
Identifier: O14545
Protein name: TRAF-type zinc finger domain-containing protein 1